Organism: Porphyridium purpureum. Proteins placed by automatic annotation (unreviewed entries).

Sub-pathway: L-homoserine from L-aspartate
Step 1 of 3: aspartate kinase (EC 2.7.2.4). Genes: FVE85_4625 (A0A5J4YQ93)
  L-aspartate + ATP = 4-phospho-L-aspartate + ADP [RHEA:23776]
Step 1 of 3: aspartate kinase (EC 2.7.2.4); homoserine dehydrogenase (EC 1.1.1.3). Genes: FVE85_5475 (A0A5J4Z3Q1)
  L-aspartate + ATP = 4-phospho-L-aspartate + ADP [RHEA:23776]
  L-homoserine + NADP(+) = L-aspartate 4-semialdehyde + NADPH + H(+) [RHEA:15761]
Step 3 of 3: homoserine dehydrogenase (EC 1.1.1.3). Genes: FVE85_7756 (A0A5J4YJL5)
  L-homoserine + NADP(+) = L-aspartate 4-semialdehyde + NADPH + H(+) [RHEA:15761]

Not placed at a step:
Other members. Genes: FVE85_1673 (A0A5J4YWK2), FVE85_7666 (A0A5J4Z7X7)

Pathway: L-methionine biosynthesis via de novo pathway (amino-acid biosynthesis) in Porphyridium purpureum.
